Cell wall organisation > lignin > monolignol glycosylation and deglycosylation > coniferin beta-glucosidase
Cucumis sativus L., MapMan bin assignment (PLAZA 5.0)

Identifier: 21.6.3.2
Parent bin: Cell wall organisation > lignin > monolignol glycosylation and deglycosylation

Genes assigned to this bin (4):
CsaV3_1G010960, CsaV3_3G044550, CsaV3_3G044560, CsaV3_4G033920
